Organism: Calamus simplicifolius
Source: MapMan bin assignment (PLAZA 5.0)

Component RFC1 (6):
CALSI_Maker00020273, CALSI_Maker00032532, CALSI_Maker00032600, CALSI_Maker00034278, CALSI_Maker00039625, CALSI_Maker00045652

Component RFC3 (1):
CALSI_Maker00011207

Component RFC4 (2):
CALSI_Maker00032015, CALSI_Maker00044163

Component RFC5 (1):
CALSI_Maker00036919

MapMan bin: Cell cycle organisation > DNA replication > elongation > DNA-tracking platform > PCNA sliding clamp loader complex
Identifier: 13.2.3.4.2
Parent bin: Cell cycle organisation > DNA replication > elongation > DNA-tracking platform
Child terms with annotated genes: Cell cycle organisation > DNA replication > elongation > DNA-tracking platform > PCNA sliding clamp loader complex > component RFC1 (6); Cell cycle organisation > DNA replication > elongation > DNA-tracking platform > PCNA sliding clamp loader complex > component RFC3 (1); Cell cycle organisation > DNA replication > elongation > DNA-tracking platform > PCNA sliding clamp loader complex > component RFC4 (2); Cell cycle organisation > DNA replication > elongation > DNA-tracking platform > PCNA sliding clamp loader complex > component RFC5 (1)
